MapMan bin: Protein translocation > nucleus > nucleocytoplasmic transport > nuclear pore complex (NPC) > inner ring
Species: Spirodela polyrhiza
Database: MapMan bin assignment (PLAZA 5.0)
Identifier: 23.5.1.1.2
Parent bin: Protein translocation > nucleus > nucleocytoplasmic transport > nuclear pore complex (NPC)
Child terms with annotated genes: Protein translocation > nucleus > nucleocytoplasmic transport > nuclear pore complex (NPC) > inner ring > scaffold nucleoporin (NUP205) (1); Protein translocation > nucleus > nucleocytoplasmic transport > nuclear pore complex (NPC) > inner ring > scaffold nucleoporin (NUP188) (2); Protein translocation > nucleus > nucleocytoplasmic transport > nuclear pore complex (NPC) > inner ring > scaffold nucleoporin (NUP155) (1); Protein translocation > nucleus > nucleocytoplasmic transport > nuclear pore complex (NPC) > inner ring > scaffold nucleoporin (CPR5) (1)

Protein translocation > nucleus > nucleocytoplasmic transport > nuclear pore complex (NPC) > inner ring > scaffold nucleoporin (NUP205) (1):
Spipo21G0002100

Protein translocation > nucleus > nucleocytoplasmic transport > nuclear pore complex (NPC) > inner ring > scaffold nucleoporin (NUP188) (2):
Spipo1G0064100 Spipo1G0064200

Protein translocation > nucleus > nucleocytoplasmic transport > nuclear pore complex (NPC) > inner ring > scaffold nucleoporin (NUP155) (1):
- Spipo2G0021100

Protein translocation > nucleus > nucleocytoplasmic transport > nuclear pore complex (NPC) > inner ring > scaffold nucleoporin (CPR5) (1):
Spipo4G0007800
